1-deoxy-D-xylulose 5-phosphate biosynthesis in Comamonas piscis

Class: Metabolic intermediate biosynthesis. Proteins placed by automatic annotation (unreviewed entries).

Sub-pathway: 1-deoxy-D-xylulose 5-phosphate from D-glyceraldehyde 3-phosphate and pyruvate
Step 1 of 1: 1-deoxy-D-xylulose-5-phosphate synthase (EC 2.2.1.7). Genes: dxs (HS961_17685, A0A7G5EKJ1)
  D-glyceraldehyde 3-phosphate + pyruvate + H(+) = 1-deoxy-D-xylulose 5-phosphate + CO2 [RHEA:12605]
